One subsystem of 9691 (GEMsforTrophicLevels), a genome-scale metabolic model of Panthera pardus: 57 reactions and 71 genes.

1. HMR_3747, EC 2.6.1.42
   AKG + valine -> 3-methyl-2-oxobutyrate + glutamate  (cytosol)
   Genes: BCAT1

2. Formation of 2-Hydroxy-Isovalerate, EC 1.1.1.27
   3-methyl-2-oxobutyrate + H+ + NADH <-> NAD+ + 2-Hydroxy-Isovalerate  (cytosol)
   Genes: UEVLD or ENSPPRG00000006170 or LOC109271223
   Evidence: PMID 1429566

3. HMR_3777, EC 2.6.1.42
   AKG + isoleucine -> 2-oxo-3-methylvalerate + glutamate  (cytosol)
   Genes: BCAT1

4. Formation of 2-Hydroxy-3-Methyl-Valerate, EC 1.1.1.27
   2-oxo-3-methylvalerate + H+ + NADH <-> NAD+ + 2-Hydroxy-3-Methyl-Valerate  (cytosol)
   Genes: UEVLD or ENSPPRG00000006170 or LOC109271223
   Evidence: PMID 1429566

5. HMR_4797, EC 1.2.1.3
   2-methyl-3-oxopropanoate + H2O + NAD+ -> 2 H+ + methylmalonate + NADH  (cytosol)
   Genes: ALDH3A2 or ALDH7A1 or ALDH2 or ALDH9A1 or ENSPPRG00000009622 or ALDH1B1
   Evidence: PMID 10947204, 10989432, 1527093, 16683190, 8120000, 8155713, 8634152, 9787093

6. HMR_6923, EC 2.6.1.42, 2.6.1.6
   AKG + leucine -> 4-methyl-2-oxopentanoate + glutamate  (cytosol)
   Genes: BCAT1

7. HMR_6924, EC 1.13.11.-
   4-methyl-2-oxopentanoate + O2 -> beta-hydroxy-beta-methylbutyrate + CO2  (cytosol)
   Genes: IDO2 or ALOX12B or ALOXE3
   Evidence: PMID 11027593

8. HMR_6925, EC 1.1.1.-
   4-methyl-2-oxopentanoate + H+ + NADH <-> alpha-hydroxyisocaproic acid + NAD+  (cytosol)
   Genes: HSD17B11 or HTATIP2 or DHRS2 or SDR16C5 or SDR42E2 or MDH1B or RDH12 or HSD11B2 or HSD17B8 or RDH13 or HSD3B7 or SDR42E1 or HSD17B14 or SDR9C7 or BDH2 or CBR4 or CTBP1 or WWOX or ADH5 or RDH14 or HSD11B1L or RDH10
   Evidence: PMID 6434570, 6688766

9. HMR_6927, EC 6.4.1.4
   2-methylglutaconic acid + CoA + H+ <-> 2-methylglutaconyl-CoA + H2O  (mitochondria)
   Genes: (MCCC2 or ENSPPRG00000024221) and MCCC1
   Evidence: PMID 7059658

10. HMR_6926, EC 6.4.1.4
   2-methylglutaconyl-CoA + ADP + H+ + Pi <-> ATP + HCO3- + tiglyl-CoA  (mitochondria)
   Genes: (MCCC2 or ENSPPRG00000024221) and MCCC1
   Evidence: PMID 7059658

11. HMR_3208, EC 6.4.1.3
   ATP + HCO3- + propanoyl-CoA -> ADP + H+ + methylmalonyl-CoA + Pi  (mitochondria)
   Genes: PCCB and PCCA
   Evidence: PMID 2740237, 6765947

12. HMR_3213, EC 5.1.99.1
   methylmalonyl-CoA -> (R)-methylmalonyl-CoA  (mitochondria)
   Genes: MCEE
   Evidence: PMID 11481338, 2862845, 3071715, 13934211

13. HMR_3215, EC 5.4.99.2
   (R)-methylmalonyl-CoA -> succinyl-CoA  (mitochondria)
   Genes: MMUT
   Evidence: PMID 2453061, 6124211, 9285782

14. HMR_8787, EC 4.1.1.9
   H+ + methylmalonyl-CoA -> CO2 + propanoyl-CoA  (mitochondria)
   Genes: MLYCD

15. HMR_3211, EC 1.3.8.7
   propanoyl-CoA + ubiquinone -> acrylyl-CoA + ubiquinol  (mitochondria)
   Genes: ACADM
   Evidence: PMID 10502673, 3597357, 4062874

16. HMR_3796, EC 6.2.1.1, 6.2.1.17
   AMP + H+ + propanoyl-CoA <-> CoA + propinol adenylate  (mitochondria)
   Genes: ACSS1 or ACSS3 or ACSS2
   Evidence: PMID 10843999, 1924964, 2009071, 2884217, 7341659

17. (S)-Methylmalonyl Coenzyme A Hydrolase, EC 3.1.2.17
   H2O + methylmalonyl-CoA <-> CoA + H+ + methylmalonate  (mitochondria)
   Evidence: PMID 3071714, 6885824

18. HMR_3763, EC 3.1.2.17, 1.2.1.18
   CoA + H+ + methylmalonate -> (R)-methylmalonyl-CoA + H2O  (mitochondria)
   Genes: ALDH6A1
   Evidence: PMID 3071714, 6885824

19. HMR_3773, EC 6.4.1.4
   3-methylcrotonyl-CoA + ATP + HCO3- -> 3-methylglutaconyl-CoA + ADP + H+ + Pi  (mitochondria)
   Genes: (MCCC2 or ENSPPRG00000024221) and MCCC1
   Evidence: PMID 11401427

20. HMR_3775, EC 4.2.1.18
   3-methylglutaconyl-CoA + H2O <-> HMG-CoA  (mitochondria)
   Genes: AUH
   Evidence: PMID 3071703

21. Formation of 3-Methyl-Glutaconate
   3-methylglutaconyl-CoA + H2O -> CoA + H+ + 3-Methyl-Glutaconate  (mitochondria)
   Evidence: PMID 7603789

22. HMR_3783, EC 1.3.8.1, 1.3.99.12
   2-methylbutyryl-CoA + ubiquinone <-> tiglyl-CoA + ubiquinol  (mitochondria)
   Genes: ACADS or ACADSB
   Evidence: PMID 6401712

23. HMR_3785, EC 4.2.1.17
   H2O + tiglyl-CoA -> (S)-3-hydroxy-2-methylbutyryl-CoA  (mitochondria)
   Genes: HADHA and ECHS1 and EHHADH
   Evidence: PMID 10671535, 12467702

24. HMR_3823, EC 1.1.1.178, 1.1.1.35
   (S)-3-hydroxy-2-methylbutyryl-CoA + NAD+ <-> 2-methylacetoacetyl-CoA + H+ + NADH  (mitochondria)
   Genes: HSD17B10 or HADH or ENSPPRG00000023635
   Evidence: PMID 10329704, 7639524, 8687463

25. HMR_3206, EC 2.3.1.16
   2-methylacetoacetyl-CoA + CoA -> acetyl-CoA + propanoyl-CoA  (mitochondria)
   Genes: HADHA and HADHB and ACAA2
   Evidence: PMID 10064897, 1121274, 15043762, 2575092, 6378901, 7958339

26. Acetylation of Isoleucine
   acetyl-CoA + isoleucine -> CoA + H+ + Acetyl Isoleucine (Chemspider Id: 9964364)  (mitochondria)
   Evidence: PMID 24816252

27. Acetylation of Leucine
   acetyl-CoA + leucine -> CoA + H+ + N-Acetylleucine  (mitochondria)
   Evidence: PMID 24816252

28. Formation of 2-Methyl-3-Hydroxy-Butyrate
   (S)-3-hydroxy-2-methylbutyryl-CoA + H2O -> CoA + H+ + 2-Methyl-3-Hydroxy-Butyrate  (mitochondria)
   Evidence: PMID 10755375, 1861461, 8487503

29. HMR_3769, EC 1.3.8.4
   3-methylcrotonyl-CoA + ubiquinol <-> isovaleryl-CoA + ubiquinone  (mitochondria)
   Genes: IVD
   Evidence: PMID 3597357, 9214289

30. 3-Hydroxyisobutyryl Coenzyme A Hydrolase, Mitochondrial, EC 3.1.2.4
   H2O + (S)-3-Hydroxyisobutyryl Coenzyme A -> 3-hydroxyisobutyrate + CoA + H+  (mitochondria)
   Evidence: PMID 8824301

31. HMR_3757, EC 1.1.1.31, 1.1.1.35
   3-hydroxyisobutyrate + NAD+ -> 2-methyl-3-oxopropanoate + H+ + NADH  (mitochondria)
   Genes: HSD17B10 or HIBADH or HADH or ENSPPRG00000023635
   Evidence: PMID 10329704, 10989433, 16466957, 16794601, 6773478, 8313870, 8687463

32. HMR_3761, EC 1.2.1.18
   2-methyl-3-oxopropanoate + CoA + NAD+ -> (R)-methylmalonyl-CoA + H+ + NADH  (mitochondria)
   Genes: ALDH6A1
   Evidence: PMID 10989432, 2768248

33. HMR_3795, EC 1.2.1.27
   2-methyl-3-oxopropanoate + CoA + NAD+ -> CO2 + NADH + propanoyl-CoA  (mitochondria)
   Genes: ALDH6A1
   Evidence: PMID 10989432, 1527093, 2768248, 8120000

34. HMR_8088, EC 2.6.1.22
   2-methyl-3-oxopropanoate + glutamate <-> AKG + L-3-amino-isobutanoate  (mitochondria)
   Genes: ABAT

35. HMR_3744, EC 2.6.1.42
   AKG + valine -> 3-methyl-2-oxobutyrate + glutamate  (mitochondria)
   Genes: ENSPPRG00000007629 or BCAT2
   Evidence: PMID 12234469, 12504794, 8938168, 9681479, 974100

36. HMR_3748, EC 1.2.1.25
   3-methyl-2-oxobutyrate + CoA + NAD+ -> CO2 + isobutyryl-CoA + NADH  (mitochondria)
   Genes: TMEM91 and BCKDHA and BCKDHB

37. HMR_6417, EC 2.3.1.168
   CoA + S-(2-methylpropanoyl)-dihydrolipoamide <-> dihydrolipoamide + isobutyryl-CoA  (mitochondria)
   Genes: DBT
   Evidence: PMID 9665099, 2699399

38. HMR_3751, EC 1.3.8.1, 1.3.99.12
   isobutyryl-CoA + ubiquinone -> methacrylyl-CoA + ubiquinol  (mitochondria)
   Genes: ACADS or ACADSB
   Evidence: PMID 12855692, 6401712, 6874697, 3597357

39. HMR_3753, EC 4.2.1.17
   H2O + methacrylyl-CoA -> 3-hydroxyisobutyryl-CoA  (mitochondria)
   Genes: HADHA and ECHS1 and EHHADH
   Evidence: PMID 10671535, 12467702

40. HMR_3755, EC 3.1.2.4
   3-hydroxyisobutyryl-CoA + H2O -> 3-hydroxyisobutyrate + CoA + H+  (mitochondria)
   Genes: HIBCH or ENSPPRG00000015911
   Evidence: PMID 11580916, 8188708

41. HMR_6416, EC 1.2.4.4
   3-methyl-2-oxobutyrate + H+ + lipoamide -> CO2 + S-(2-methylpropanoyl)-dihydrolipoamide  (mitochondria)
   Genes: TMEM91 and BCKDHA and BCKDHB
   Evidence: PMID 11839747, 12387880, 15576032

42. HMR_3792, EC 2.6.1.22, 2.6.1.40
   2-methyl-3-oxopropanoate + glutamate <-> AKG + D-3-amino-isobutanoate  (mitochondria)
   Genes: ABAT or AGXT2
   Evidence: PMID 5773299

43. HMR_3778, EC 2.6.1.42
   AKG + isoleucine -> 2-oxo-3-methylvalerate + glutamate  (mitochondria)
   Genes: ENSPPRG00000007629 or BCAT2
   Evidence: PMID 12234469, 12504794, 8938168, 9681479, 974100

44. HMR_6419, EC 1.2.4.4
   2-oxo-3-methylvalerate + H+ + lipoamide -> CO2 + S-(2-methylbutanoyl)-dihydrolipoamide  (mitochondria)
   Genes: TMEM91 and BCKDHA and BCKDHB
   Evidence: PMID 11839747, 12387880, 15576032

45. HMR_6420, EC 2.3.1.168
   CoA + S-(2-methylbutanoyl)-dihydrolipoamide -> 2-methylbutyryl-CoA + dihydrolipoamide  (mitochondria)
   Genes: DBT
   Evidence: PMID 1943690

46. HMR_3780, EC 1.2.1.25
   2-oxo-3-methylvalerate + CoA + NAD+ -> 2-methylbutyryl-CoA + CO2 + NADH  (mitochondria)
   Genes: TMEM91 and BCKDHA and BCKDHB

47. HMR_3765, EC 2.6.1.42, 2.6.1.6
   AKG + leucine -> 4-methyl-2-oxopentanoate + glutamate  (mitochondria)
   Genes: ENSPPRG00000007629 or BCAT2
   Evidence: PMID 12234469, 12504794, 8938168, 9681479, 974100

48. HMR_6421, EC 1.2.4.4
   4-methyl-2-oxopentanoate + H+ + lipoamide -> CO2 + S-(3-methylbutanoyl)-dihydrolipoamide  (mitochondria)
   Genes: TMEM91 and BCKDHA and BCKDHB
   Evidence: PMID 11839747, 12387880, 15576032

49. HMR_6422, EC 2.3.1.168
   CoA + S-(3-methylbutanoyl)-dihydrolipoamide -> dihydrolipoamide + isovaleryl-CoA  (mitochondria)
   Genes: DBT
   Evidence: PMID 1943690

50. HMR_3767, EC 1.2.1.25
   4-methyl-2-oxopentanoate + CoA + NAD+ -> CO2 + isovaleryl-CoA + NADH  (mitochondria)
   Genes: TMEM91 and BCKDHA and BCKDHB

51. HMR_3759, EC 1.2.1.3, 1.2.3.1
   2-methyl-3-oxopropanoate + H2O + NAD+ -> 2 H+ + methylmalonate + NADH  (mitochondria)
   Genes: ALDH3A2 or ALDH7A1 or ALDH2 or ALDH9A1 or ENSPPRG00000009622 or ALDH1B1
   Evidence: PMID 10947204, 10989432, 1527093, 16683190, 8120000, 8155713, 8634152, 9787093

52. Methylmalonyl Coenzyme A Decarboxylase, EC 4.1.1.9
   H+ + methylmalonyl-CoA -> CO2 + propanoyl-CoA  (cytosol)
   Genes: MLYCD
   Evidence: PMID 12123667, 12955715

53. Methylmalonyl Coenzyme A Decarboxylase, Peroxisomal, EC 4.1.1.9
   H+ + methylmalonyl-CoA -> CO2 + propanoyl-CoA  (peroxisome)
   Genes: MLYCD
   Evidence: PMID 12123667, 12955715

54. Glycine N-Acyltransferase, Phenylacetate, EC 2.3.1.13
   glycine + phenylacetyl-CoA -> CoA + H+ + Phenylacetylglycine_phacgly  (cytosol)

55. Formation of 3-Hydroxy-3-Methyl-Glutarate
   H2O + HMG-CoA -> CoA + H+ + 3-Hydroxy-3-Methyl-Glutarate  (cytosol)
   Evidence: PMID 11755680, 20470824

56. Formation of 3-Methyl-Glutarate
   H+ + NADPH + 3-Methyl-Glutaconate -> NADP+ + 3-Methyl-Glutarate  (cytosol)
   Evidence: PMID 20882351, 21050883

57. Formation of 3-Hydroxy-Isovalerate
   H2O + 3-Hydroxyisovaleryl Coenzyme A -> CoA + H+ + 3-Hydroxyisovaleric Acid  (mitochondria)
   Evidence: PMID 4684367, 7116632

Genes: HADHA, HADHB, ACAA2, PCCB, PCCA, ACADM, MCEE, MMUT, BCAT1, ENSPPRG00000007629, BCAT2, HSD17B10, HIBADH, HADH, ENSPPRG00000023635, ALDH6A1, ALDH3A2, ALDH7A1, ALDH2, ALDH9A1, ENSPPRG00000009622, ALDH1B1, DBT, TMEM91, BCKDHA, BCKDHB, IDO2, ALOX12B, ALOXE3, HSD17B11, HTATIP2, DHRS2, SDR16C5, SDR42E2, MDH1B, RDH12, HSD11B2, HSD17B8, RDH13, HSD3B7, SDR42E1, HSD17B14, SDR9C7, BDH2, CBR4, CTBP1, WWOX, ADH5, RDH14, HSD11B1L, RDH10, MCCC2, ENSPPRG00000024221, MCCC1, ABAT, MLYCD, ACADS, ACADSB, ECHS1, EHHADH, HIBCH, ENSPPRG00000015911, IVD, AUH, AGXT2, ACSS1, ACSS3, ACSS2, UEVLD, ENSPPRG00000006170, LOC109271223

Subsystem: Valine, leucine, and isoleucine metabolism